# Protein modification > methylation > type-I arginine N-methyltransferase (PRMT10)

Organism: Asparagus officinalis
Source: MapMan bin assignment (PLAZA 5.0)

Genes assigned to this bin (1):
- evm.TU.AsparagusV1_01.2429.V1.1

Identifier: 18.10.2
Parent bin: Protein modification > methylation
